Amino acids and related molecules in Kroppenstedtia eburnea DSM 45196
Subsystem of EMBL GEMs Kroppenstedtia eburnea DSM 45196, a genome-scale metabolic model of Kroppenstedtia eburnea DSM 45196. It holds 21 reactions and 17 genes.
The model file names no subsystems; reactions are grouped by the subsystem or pathway that their identifiers have in BiGG, VMH, KEGG or MetaCyc, so a group may be only a fragment of its pathway.

1. Tetrahydrodipicolinate acetyltransferase, EC 2.3.1.-, 2.3.1.89
   Acetyl-CoA + H2O + 2,3,4,5-Tetrahydrodipicolinate → CoA + N Acetyl L 2 amino 6 oxopimelate  (cytosol)
   Genes: WP_009711429.1

2. Acetyl L L diaminopimelate aminotransferase
   L-Glutamate + N Acetyl L 2 amino 6 oxopimelate → 2-Oxoglutarate + N6 Acetyl LL 2 6 diaminopimelate  (cytosol)

3. N6 acetyl LL 2 6 diaminoheptanedioate amidohydrolase
   H2O + N6 Acetyl LL 2 6 diaminopimelate ⇌ LL-2,6-Diaminoheptanedioate + Acetate  (cytosol)
   Genes: WP_076525848.1

4. Ornithine transaminase, EC 2.6.1.13
   2-Oxoglutarate + L Ornithine → L-Glutamate + L-Glutamate 5-semialdehyde  (cytosol)
   Genes: WP_076524240.1

5. Histidinol phosphate transaminase, EC 2.6.1.9
   L-Glutamate + 3-(Imidazol-4-yl)-2-oxopropyl phosphate → 2-Oxoglutarate + H+ + L-Histidinol phosphate  (cytosol)
   Genes: WP_076522884.1 or WP_076523942.1

6. Ornithine transacetylase, EC 2.3.1.35
   N2-Acetyl-L-ornithine + L-Glutamate ⇌ N-Acetyl-L-glutamate + L Ornithine  (cytosol)
   Genes: WP_076523936.1

7. Ornithine carbamoyltransferase, EC 2.1.3.3
   Carbamoyl phosphate + L Ornithine ⇌ L-Citrulline + H+ + Phosphate  (cytosol)
   Genes: WP_009710366.1

8. Arginase, EC 3.5.3.1
   L-Arginine + H2O → Urea + L Ornithine  (cytosol)
   Genes: WP_009710959.1

9. Dihydroxy acid dehydratase  2 3 dihydroxy 3 methylpentanoate
   (R)-2,3-Dihydroxy-3-methylpentanoate → H2O + R 2 Oxo 3 methylpentanoate  (cytosol)

10. Isoleucine dehydrogenase, EC 1.4.1.20, 1.4.1.9
   H2O + L-Isoleucine + NAD+ ⇌ H+ + NADH + Ammonium + R 2 Oxo 3 methylpentanoate  (cytosol)
   Genes: WP_076522786.1

11. Imidazole glycerol 3 phosphate synthase, EC 2.4.2.-, 4.1.3.-, 4.3.2.
   L-Glutamine + 5-[(5-phospho-1-deoxyribulos-1-ylamino)methylideneamino]-1-(5-phosphoribosyl)imidazole-4-carboxamide → 5-Amino-1-(5-Phospho-D-ribosyl)imidazole-4-carboxamide + D-erythro-1-(Imidazol-4-yl)glycerol 3-phosphate + L-Glutamate + 2 H+  (cytosol)
   Genes: WP_076523876.1

12. Imidazoleglycerol phosphate dehydratase, EC 4.2.1.19
   D-erythro-1-(Imidazol-4-yl)glycerol 3-phosphate + H+ → H2O + 3-(Imidazol-4-yl)-2-oxopropyl phosphate  (cytosol)
   Genes: WP_076523874.1

13. Imidazolonepropionase, EC 3.5.2, 3.5.2.7
   H2O + 4-Imidazolone-5-propanoate → N-Formimidoyl-L-glutamate  (cytosol)
   Genes: WP_076526388.1

14. Formimidoylglutamase, EC 3.5.3.8
   H2O + N-Formimidoyl-L-glutamate → L-Glutamate + Formamide  (cytosol)
   Genes: WP_076526386.1

15. Methylmalonate semialdehyde dehydrogenase  acylating
   CoA + NAD+ + S Methylmalonate semialdehyde → CO2 + NADH + Propanoyl-CoA  (cytosol)

16. Phosphoribosyl AMP cyclohydrolase, EC 3.5.4.19
   H+ + H2O + 1-(5-Phosphoribosyl)-AMP → 1-(5-Phosphoribosyl)-5-[(5-phosphoribosylamino)methylideneamino]imidazole-4-carboxamide  (cytosol)
   Genes: WP_076523944.1

17. 5 deoxyribos 5 ylhomocysteinase, EC 4.4.1.21
   H2O + S-Ribosyl-L-homocysteine → L-Homocysteine + D-Ribose  (cytosol)

18. O succinylhomoserine lyase  methanethiol, EC 4.2.99.9
   O-Succinyl-L-homoserine + Methanethiol → H+ + L-Methionine + Succinate  (cytosol)
   Genes: WP_009709477.1

19. L methionine R oxide  H2O2
   Hydrogen peroxide + L-Methionine → H2O + L methionine R oxide  (cytosol)
   Genes: WP_076526366.1

20. L methionine R oxide reductase  trdrd
   Reduced thioredoxin + L methionine R oxide → H2O + L-Methionine + Oxidized thioredoxin  (cytosol)
   Genes: WP_076526366.1

21. Tryptophanase  L cysteine, EC 4.4.1.1, 4.4.1.28, 4.4.1.8
   L-Cysteine + H2O → H+ + Hydrogen sulfide + Ammonium + Pyruvate  (cytosol)
   Genes: WP_009711683.1